One subsystem of EMBL GEMs Actinopolyspora righensis DSM 45501, a genome-scale metabolic model of Actinopolyspora righensis DSM 45501: 5 reactions and 3 genes.
The model file names no subsystems; reactions are grouped by the subsystem or pathway that their identifiers have in BiGG, VMH, KEGG or MetaCyc, so a group may be only a fragment of its pathway.

reaction | equation | compartment | EC | gene rule | PMID
FMNH2 dependent monooxygenase | Reduced FMN + O2 + Taurine => Aminoacetaldehyde + FMN + H+ + H2O + Sulfite | cytosol | - | - | -
Aminoacetaldehyde oxidation | Aminoacetaldehyde + H2O + NAD+ => Glycine + 2 H+ + NADH | cytosol | - | WP_092973044.1 | -
MSHAMID | H2O + Bimane conjugated mycothiol (mtb) => 1D-myo-inositol 2-deoxy-D-glucopyranoside + Acetyl-cystine-bimane | cytosol | - | WP_092979641.1 | -
Mycothiol synthase | Acetyl-CoA + Cys-1D-myo-inositol 2-deoxy-D-glucopyranoside => CoA + Mycothiol (reduced) | cytosol | - | WP_092977238.1 | -
Metanesulfonate reductase  NADPH2 | 3 H2O + 3 NADP+ + Methanethiol <=> 4 H+ + Methanesulfonate + 3 NADPH | cytosol | 1.8.2.2 | - | -

Subsystem: Sulfur metabolism